One subsystem of pAo_NRRL_35890 (panAsp-GEM), a genome-scale metabolic model of Aspergillus oryzae: 14 reactions and 20 genes.

1. Homoserine O-acetyltransferase, EC 2.3.1.31
   acetyl-CoA + L-homoserine <=> CoA + O-acetyl-L-homoserine  (cytoplasm)
   Genes: cluster_2573 or cluster_2645 or cluster_442

2. O-acetylhomoserine (thiol)-lyase, EC 2.5.1.49
   H2S + O-acetyl-L-homoserine => acetate + L-homocysteine  (cytoplasm)
   Genes: cluster_9131

3. 5-methyltetrahydropteroyltriglutamate - homocysteine S-methyltransferase, EC 2.1.1.14
   L-homocysteine + 5-methyltetrahydropteroyltri-L-glutamate => L-methionine + tetrahydropteroyltri-L-glutamate  (cytoplasm)
   Genes: cluster_10649 or cluster_3643

4. S-adenosylmethionine synthetase, EC 2.5.1.6
   ATP + L-methionine + H2O => phosphate + diphosphate + S-adenosyl-L-methionine  (cytoplasm)
   Genes: cluster_8270

5. Diphthine synthase, EC 2.1.1.98
   2-(3-amino-3-carboxypropyl)-L-histidine + S-adenosyl-L-methionine => 2-[3-carboxy-3-(methylammonio)propyl]-L-histidine + S-adenosyl-L-homocysteine  (cytoplasm)
   Genes: cluster_14007

6. Adenosylhomocysteinase, EC 3.3.1.1
   S-adenosyl-L-homocysteine + H2O => adenosine + L-homocysteine  (cytoplasm)
   Genes: cluster_9478

7. 5-methyltetrahydropteroyltriglutamate - homocysteine S-methyltransferase, EC 2.1.1.13
   L-homocysteine + 5-methyltetrahydrofolate => L-methionine + tetrahydrofolate  (cytoplasm)
   Genes: cluster_10649 or cluster_3643

8. Methionyl-tRNA synthetase, EC 6.1.1.10
   ATP + L-methionine + transfer RNA => AMP + L-methionyl-tRNA(Met) + diphosphate  (cytoplasm)
   Genes: cluster_6256

9. Homocysteine S-methyltransferase, EC 2.1.1.10
   L-homocysteine + S-adenosyl-L-methionine => L-methionine + S-adenosyl-L-homocysteine  (cytoplasm)
   Genes: cluster_2648

10. S-methyl-5-thioadenosine phosphorylase, EC 2.4.2.28
   5'-S-methyl-5'-thioadenosine + phosphate => S-methyl-5-thio-D-ribose 1-phosphate + adenine  (cytoplasm)
   Genes: cluster_3317

11. Cystathionine gamma-synthase, EC 2.5.1.48
   L-cysteine + O-phospho-L-homoserine => L-cystathionine + succinate  (cytoplasm)
   Genes: cluster_171 or cluster_6076

12. cystathionine beta-lyase, EC 4.4.1.8
   H2O + L-cystathionine => L-homocysteine + NH3 + pyruvate  (cytoplasm)
   Genes: cluster_10793 or cluster_3176 or cluster_604 or cluster_6963

13. Cystathionine gamma-lyase, EC 4.4.1.1
   L-cystathionine + H2O => L-cysteine + NH3 + 2-oxobutanoate  (cytoplasm)
   Genes: cluster_10400 or cluster_4211

14. Cystathionine gamma-synthase, EC 2.5.1.48
   L-cysteine + O-succinyl-L-homoserine => L-cystathionine + succinate  (cytoplasm)
   Genes: cluster_171 or cluster_6076

Subsystem: Methionine metabolism